Protein homeostasis > protein quality control > mitochondrial Hsp70 chaperone system > chaperone (mtHsc70)
Triticum turgidum, MapMan bin assignment (PLAZA 5.0)

Identifier: 19.1.3.1
Parent bin: Protein homeostasis > protein quality control > mitochondrial Hsp70 chaperone system

Genes assigned to this bin (6):
TRITD1Av1G180370, TRITD3Av1G191970, TRITD3Bv1G174600, TRITD4Bv1G207630, TRITD5Av1G160450, TRITD5Bv1G152350
